MapMan bin: Cellular respiration > oxidative phosphorylation > NADH dehydrogenase complex > module N (electron input)
Species: Olea europaea
Database: MapMan bin assignment (PLAZA 5.0)
Identifier: 2.4.1.1
Parent bin: Cellular respiration > oxidative phosphorylation > NADH dehydrogenase complex
Child terms with annotated genes: Cellular respiration > oxidative phosphorylation > NADH dehydrogenase complex > module N (electron input) > component NQO1 (2); Cellular respiration > oxidative phosphorylation > NADH dehydrogenase complex > module N (electron input) > component NQO2 (1); Cellular respiration > oxidative phosphorylation > NADH dehydrogenase complex > module N (electron input) > component NQO3 (3)

Cellular respiration > oxidative phosphorylation > NADH dehydrogenase complex > module N (electron input) > component NQO1 (2):
Oeu020305.1, Oeu019042.1

Cellular respiration > oxidative phosphorylation > NADH dehydrogenase complex > module N (electron input) > component NQO2 (1):
- Oeu058799.1

Cellular respiration > oxidative phosphorylation > NADH dehydrogenase complex > module N (electron input) > component NQO3 (3):
- Oeu030292.1
- Oeu062706.1
- Oeu062704.1
